Organism: Populus trichocarpa
Source: MapMan bin assignment (PLAZA 5.0)

Genes assigned to this bin (1):
- LOC7477431 (chloroplastic group IIB intron splicing facilitator CRS2-B, chloroplastic)

MapMan bin: RNA processing > organelle machinery > pre-mRNA splicing > plastidial RNA splicing > group-II intron splicing > CRS2-CAF splicing factor complexes > component CRS2
Identifier: 16.11.4.1.1.9.1
Parent bin: RNA processing > organelle machinery > pre-mRNA splicing > plastidial RNA splicing > group-II intron splicing > CRS2-CAF splicing factor complexes
